LPS lipid A biosynthesis in Flavobacterium sediminis

Class: Bacterial outer membrane biogenesis. Proteins placed by automatic annotation (unreviewed entries).

Member: UDP-3-O-(3-hydroxymyristoyl)glucosamine N-acyltransferase (EC 2.3.1.191). Genes: lpxD (DI487_15105, A0A2U8QXU8)
  a UDP-3-O-[(3R)-3-hydroxyacyl]-alpha-D-glucosamine + a (3R)-hydroxyacyl-[ACP] = a UDP-2-N,3-O-bis[(3R)-3-hydroxyacyl]-alpha-D-glucosamine + holo-[ACP] + H(+) [RHEA:53836]
